iMM1865 (Mouse-GEM): Cholesterol metabolism (part 1 of 2)
Organism: Mus musculus
242 reactions and 37 genes.

reaction | equation | compartment | EC | gene rule | PMID
Hydroxymethylglutaryl CoA synthase | H2O + Acetyl Coenzyme A + Acetoacetyl Coenzyme A => H+ + CoA + Hydroxymethylglutaryl Coenzyme A | cytoplasm | 2.3.3.10 | Hmgcs1 | -
Hydroxymethylglutaryl CoA reductase | 2 NADP+ + CoA + (R)-Mevalonate <=> 2 H+ + 2 NADPH + Hydroxymethylglutaryl Coenzyme A | cytoplasm | 1.1.1.34 | Hmgcr | -
Hydroxymethylglutaryl-CoA lyase | Hydroxymethylglutaryl Coenzyme A => Acetyl Coenzyme A + Acetoacetate | peroxisome | 4.1.3.4 | Hmgcl | -
Acetyl-CoA:acetyl-CoA C-acetyltransferase | 2 Acetyl Coenzyme A => Acetoacetyl Coenzyme A + CoA | peroxisome | 2.3.1.9 | Acat3 or Acat2 | -
(S)-3-Hydroxy-3-methylglutaryl-CoA acetoacetyl-CoA-lyase (CoA-acetylating) Synthesis and degradation of ketone bodies / Valine, leucine and isoleucine degradation / Butanoate metabolism EC:2.3.3.10 | H+ + CoA + Hydroxymethylglutaryl Coenzyme A <=> Acetyl Coenzyme A + Acetoacetyl Coenzyme A + H2O | peroxisome | 2.3.3.10 | Hmgcs1 | -
Cholesterol monooxygenase | H+ + NADPH + Oxygen + Cholesterol => H2O + NADP+ + 20-Hydroxycholesterol | mitochondrion | 1.14.15.6 | - | -
Squalene synthase | H+ + NADPH + 2 Farnesyl Diphosphate => NADP+ + 2 Diphosphate + Squalene | endoplasmic_reticulum | 2.5.1.21 | Fdft1 | -
Squalene epoxidase  endoplasmic reticular  NADP | H+ + NADPH + Oxygen + Squalene => NADP+ + H2O + Squalene 2,3-Epoxide | endoplasmic_reticulum | 1.14.13.132, 1.14.14.17, 1.14.99.7 | Sqle | -
Lanosterol synthase | Squalene 2,3-Epoxide => Lanosterol | endoplasmic_reticulum | 5.4.99.7 | Lss | -
Cytochrome P450 lanosterol 14-alpha-demethylase | 2 H+ + 3 NADPH + 3 Oxygen + Lanosterol => 4,4-Dimethyl-5Alpha-Cholesta-8,14,24-Trien-3Beta-Ol + 3 NADP+ + 4 H2O + Formate | endoplasmic_reticulum | - | Cyp51 | -
C-14 sterol reductase | H+ + 4,4-Dimethyl-5Alpha-Cholesta-8,14,24-Trien-3Beta-Ol + NADPH => 14-Demethyllanosterol + NADP+ | endoplasmic_reticulum | - | Tm7sf2 | -
C-4 sterol methyl oxidase (4,4-dimethylzymosterol) | 3 H+ + 3 NADPH + 14-Demethyllanosterol + 3 Oxygen => 3 NADP+ + 4Alpha-Methylzymosterol-4-Carboxylate + 4 H2O | endoplasmic_reticulum | - | Msmo1 | -
C-3 sterol dehydrogenase (4-methylzymosterol) | NADP+ + 4Alpha-Methylzymosterol-4-Carboxylate => H+ + NADPH + 3-Keto-4-Methylzymosterol + CO2 | endoplasmic_reticulum | - | Nsdhl | -
C-4 methyl sterol oxidase | NADP+ + 3-Keto-4-Methylzymosterol + Oxygen => H+ + NADPH + CO2 + Zymosterol Intermediate 2 | endoplasmic_reticulum | - | Nsdhl | -
C-3 sterol keto reductase (zymosterol) | H+ + NADPH + Zymosterol Intermediate 2 => NADP+ + Zymosterol | endoplasmic_reticulum | - | Hsd17b4 | -
24-dehydrocholesterol reductase [Precursor] | Zymosterol + FADH2 => FAD + Cholesta-8(9)-En-3Beta-Ol | endoplasmic_reticulum | - | Dhcr24 | -
3-beta-hydroxysteroid-delta(8),delta(7)-isomerase | Cholesta-8(9)-En-3Beta-Ol => 5Alpha-Cholest-7-En-3Beta-Ol | endoplasmic_reticulum | 5.3.3.5 | Ebp | -
Lathosterol oxidase | H+ + NADPH + Oxygen + 5Alpha-Cholest-7-En-3Beta-Ol => Cholesta-5,7-Dien-3Beta-Ol + NADP+ + 2 H2O | endoplasmic_reticulum | 1.14.21.6 | Sc5d or Cyp7a1 | -
7-dehydrocholesterol reductase | Cholesta-5,7-Dien-3Beta-Ol + H+ + NADPH => NADP+ + Cholesterol | endoplasmic_reticulum | 1.3.1.21 | Dhcr7 | -
Acyl Coenzyme A:Cholesterol O-Acyltransferase | Cholesterol + Lauroyl Coenzyme A => CoA + Cholest-5-En-3Beta-Yl Dodecanoate | endoplasmic_reticulum | - | Soat1 or Soat2 | -
Steryl-Ester Acylhydrolase | H2O + Cholest-5-En-3Beta-Yl Dodecanoate => H+ + Cholesterol + Dodecanoic Acid | endoplasmic_reticulum | - | Lipa or Cel | -
Acyl Coenzyme A:Cholesterol O-Acyltransferase | Cholesterol + Tridecanoyl Coenzyme A => CoA + Cholesterol-Ester-Tridec | endoplasmic_reticulum | - | Soat1 or Soat2 | -
Steryl-Ester Acylhydrolase | H2O + Cholesterol-Ester-Tridec => H+ + Cholesterol + Tridecanoic Acid | endoplasmic_reticulum | - | Lipa or Cel | -
Acyl Coenzyme A:Cholesterol O-Acyltransferase | Cholesterol + Myristoyl Coenzyme A => CoA + Cholest-5-En-3Beta-Yl Tetradecanoate | endoplasmic_reticulum | - | Soat1 or Soat2 | -
Steryl-Ester Acylhydrolase | H2O + Cholest-5-En-3Beta-Yl Tetradecanoate => H+ + Cholesterol + Tetradecanoic Acid | endoplasmic_reticulum | - | Lipa or Cel | -
Acyl Coenzyme A:Cholesterol O-Acyltransferase | Cholesterol + 9E-Tetradecenoyl Coenzyme A => CoA + Cholest-5-En-3B-Yl (9Z-Tetradecenoate) | endoplasmic_reticulum | - | Soat1 or Soat2 | -
Steryl-Ester Acylhydrolase | H2O + Cholest-5-En-3B-Yl (9Z-Tetradecenoate) => H+ + Cholesterol + 9E-Tetradecenoic Acid (N-C14:1) | endoplasmic_reticulum | - | Lipa or Cel | -
Acyl Coenzyme A:Cholesterol O-Acyltransferase | Cholesterol + Cis-Myrist-7-Enoyl Coenzyme A => CoA + Cholesterol-Ester-7-Tetrade | endoplasmic_reticulum | - | Soat1 or Soat2 | -
Steryl-Ester Acylhydrolase | H2O + Cholesterol-Ester-7-Tetrade => H+ + Cholesterol + 7Z-Tetradecenoic Acid | endoplasmic_reticulum | - | Lipa or Cel | -
Acyl Coenzyme A:Cholesterol O-Acyltransferase | Cholesterol + 5Z-Tetradecenoyl Coenzyme A => CoA + Cholesterol-Ester-5-Tetra | endoplasmic_reticulum | - | Soat1 or Soat2 | -
Steryl-Ester Acylhydrolase | H2O + Cholesterol-Ester-5-Tetra => H+ + Cholesterol + 5Z-Tetradecenoic Acid | endoplasmic_reticulum | - | Lipa or Cel | -
Acyl Coenzyme A:Cholesterol O-Acyltransferase | Cholesterol + Pentadecanoyl Coenzyme A => CoA + Cholest-5-En-3B-Yl (Pentadecanoate) | endoplasmic_reticulum | - | Soat1 or Soat2 | -
Steryl-Ester Acylhydrolase | H2O + Cholest-5-En-3B-Yl (Pentadecanoate) => H+ + Cholesterol + Pentadecanoic Acid | endoplasmic_reticulum | - | Lipa or Cel | -
Acyl Coenzyme A:Cholesterol O-Acyltransferase | Cholesterol + 7Z-Hexadecenoyl Coenzyme A => CoA + Cholesterol-Ester-7-Hexa | endoplasmic_reticulum | - | Soat1 or Soat2 | -
Steryl-Ester Acylhydrolase | H2O + Cholesterol-Ester-7-Hexa => H+ + Cholesterol + 7Z-Hexadecenoic Acid | endoplasmic_reticulum | - | Lipa or Cel | -
Acyl Coenzyme A:Cholesterol O-Acyltransferase | Cholesterol + Heptadecanoyl Coenzyme A => CoA + Cholest-5-En-3B-Yl (Heptadecanoate) | endoplasmic_reticulum | - | Soat1 or Soat2 | -
Steryl-Ester Acylhydrolase | H2O + Cholest-5-En-3B-Yl (Heptadecanoate) => H+ + Cholesterol + Margaric Acid | endoplasmic_reticulum | - | Lipa or Cel | -
Acyl Coenzyme A:Cholesterol O-Acyltransferase | Cholesterol + 10Z-Heptadecenoyl Coenzyme A => CoA + Cholest-5-En-3B-Yl (9Z-Heptadecenoate) | endoplasmic_reticulum | - | Soat1 or Soat2 | -
Steryl-Ester Acylhydrolase | H2O + Cholest-5-En-3B-Yl (9Z-Heptadecenoate) => H+ + Cholesterol + 10Z-Heptadecenoic Acid | endoplasmic_reticulum | - | Lipa or Cel | -
Acyl Coenzyme A:Cholesterol O-Acyltransferase | Cholesterol + 9Z-Heptadecenoyl Coenzyme A => CoA + Cholesterol-Ester-9-Heptade | endoplasmic_reticulum | - | Soat1 or Soat2 | -
Steryl-Ester Acylhydrolase | H2O + Cholesterol-Ester-9-Heptade => H+ + Cholesterol + 9Z-Heptadecenoic Acid | endoplasmic_reticulum | - | Lipa or Cel | -
Acyl Coenzyme A:Cholesterol O-Acyltransferase | Cholesterol + 13Z-Octadecenoyl Coenzyme A => CoA + Cholesterol-Ester-13-Octade | endoplasmic_reticulum | - | Soat1 or Soat2 | -
Steryl-Ester Acylhydrolase | H2O + Cholesterol-Ester-13-Octade => H+ + Cholesterol + 13Z-Octadecenoic Acid | endoplasmic_reticulum | - | Lipa or Cel | -
Acyl Coenzyme A:Cholesterol O-Acyltransferase | Cholesterol + 11Z-Octadecenoyl Coenzyme A => CoA + Cholesterol-Ester-Cis-Vac | endoplasmic_reticulum | - | Soat1 or Soat2 | -
Steryl-Ester Acylhydrolase | H2O + Cholesterol-Ester-Cis-Vac => H+ + Cholesterol + Vaccenic Acid | endoplasmic_reticulum | - | Lipa or Cel | -
Acyl Coenzyme A:Cholesterol O-Acyltransferase | Cholesterol + 9E-Octadecenoic Acid => CoA + Cholesterol-Ester-9-Octa | endoplasmic_reticulum | - | Soat1 or Soat2 | -
Steryl-Ester Acylhydrolase | H2O + Cholesterol-Ester-9-Octa => H+ + Cholesterol + (9E)-Octadecenoic Acid | endoplasmic_reticulum | - | Lipa or Cel | -
Acyl Coenzyme A:Cholesterol O-Acyltransferase | Cholesterol + (6Z,9Z)-Octadecadienoyl Coenzyme A => CoA + Cholesterol-Ester-6,9-Octa | endoplasmic_reticulum | - | Soat1 or Soat2 | -
Steryl-Ester Acylhydrolase | H2O + Cholesterol-Ester-6,9-Octa => H+ + Cholesterol + Linoelaidic Acid (All Trans C18:2) | endoplasmic_reticulum | - | Lipa or Cel | -
Acyl Coenzyme A:Cholesterol O-Acyltransferase | Cholesterol + Nonadecanoyl Coenzyme A => CoA + Cholest-5-En-3Beta-Yl Nonadecanoate | endoplasmic_reticulum | - | Soat1 or Soat2 | -
Steryl-Ester Acylhydrolase | H2O + Cholest-5-En-3Beta-Yl Nonadecanoate => H+ + Cholesterol + Nonadecanoic Acid | endoplasmic_reticulum | - | Lipa or Cel | -
Acyl Coenzyme A:Cholesterol O-Acyltransferase | Cholesterol + Arachidoyl Coenzyme A => CoA + Cholest-5-En-3Beta-Yl Eicosanoate | endoplasmic_reticulum | - | Soat1 or Soat2 | -
Steryl-Ester Acylhydrolase | H2O + Cholest-5-En-3Beta-Yl Eicosanoate => H+ + Cholesterol + Arachidic Acid | endoplasmic_reticulum | - | Lipa or Cel | -
Acyl Coenzyme A:Cholesterol O-Acyltransferase | Cholesterol + 13Z-Eicosenoyl Coenzyme A => CoA + Cholesterol-Ester-13-Eicose | endoplasmic_reticulum | - | Soat1 or Soat2 | -
Steryl-Ester Acylhydrolase | H2O + Cholesterol-Ester-13-Eicose => H+ + Cholesterol + 13Z-Eicosenoic Acid | endoplasmic_reticulum | - | Lipa or Cel | -
Acyl Coenzyme A:Cholesterol O-Acyltransferase | Cholesterol + 11Z-Eicosenoyl Coenzyme A => CoA + Cholest-5-En-3Beta-Yl (11Z-Eicosenoate) | endoplasmic_reticulum | - | Soat1 or Soat2 | -
Steryl-Ester Acylhydrolase | H2O + Cholest-5-En-3Beta-Yl (11Z-Eicosenoate) => H+ + Cholesterol + 11-Cis-Eicosenoate | endoplasmic_reticulum | - | Lipa or Cel | -
Acyl Coenzyme A:Cholesterol O-Acyltransferase | Cholesterol + 9Z-Eicosenoyl Coenzyme A => CoA + Cholesterol-Ester-9-Eicose | endoplasmic_reticulum | - | Soat1 or Soat2 | -
Steryl-Ester Acylhydrolase | H2O + Cholesterol-Ester-9-Eicose => H+ + Cholesterol + 9Z-Eicosenoic Acid | endoplasmic_reticulum | - | Lipa or Cel | -
Acyl Coenzyme A:Cholesterol O-Acyltransferase | Cholesterol + 8Z,11Z-Eicosadienoyl Coenzyme A => CoA + Cholesterol-Ester-8,11-Eico | endoplasmic_reticulum | - | Soat1 or Soat2 | -
Steryl-Ester Acylhydrolase | H2O + Cholesterol-Ester-8,11-Eico => H+ + Cholesterol + 8Z,11Z-Eicosadienoic Acid | endoplasmic_reticulum | - | Lipa or Cel | -
Acyl Coenzyme A:Cholesterol O-Acyltransferase | Cholesterol + 5Z,8Z,11Z-Eicosatrienoyl Coenzyme A => CoA + Cholesterol-Ester-5,8,11-Eico | endoplasmic_reticulum | - | Soat1 or Soat2 | -
Steryl-Ester Acylhydrolase | H2O + Cholesterol-Ester-5,8,11-Eico => Cholesterol + 5Z,8Z,11Z-Eicosatrienoic Acid | endoplasmic_reticulum | - | Lipa or Cel | -
Acyl Coenzyme A:Cholesterol O-Acyltransferase | Cholesterol + Heneicosanoyl Coenzyme A => CoA + Cholesterol-Ester-Heneico | endoplasmic_reticulum | - | Soat1 or Soat2 | -
Steryl-Ester Acylhydrolase | H2O + Cholesterol-Ester-Heneico => H+ + Cholesterol + Heneicosanoic Acid | endoplasmic_reticulum | - | Lipa or Cel | -
Acyl Coenzyme A:Cholesterol O-Acyltransferase | Cholesterol + Docosanoyl Coenzyme A => CoA + Cholest-5-En-3Beta-Yl Docosanoate | endoplasmic_reticulum | - | Soat1 or Soat2 | -
Steryl-Ester Acylhydrolase | H2O + Cholest-5-En-3Beta-Yl Docosanoate => H+ + Cholesterol + Docosanoic Acid | endoplasmic_reticulum | - | Lipa or Cel | -
Acyl Coenzyme A:Cholesterol O-Acyltransferase | Cholesterol + Docosenoyl Coenzyme A => CoA + Cholest-5-En-3B-Yl (13Z-Docosenoate) | endoplasmic_reticulum | - | Soat1 or Soat2 | -
Steryl-Ester Acylhydrolase | H2O + Cholest-5-En-3B-Yl (13Z-Docosenoate) => H+ + Cholesterol + 13-Docosenoate | endoplasmic_reticulum | - | Lipa or Cel | -
Acyl Coenzyme A:Cholesterol O-Acyltransferase | Cholesterol + 11Z-Docosenoyl Coenzyme A => CoA + Cholesterol-Ester-11-Docose | endoplasmic_reticulum | - | Soat1 or Soat2 | -
Steryl-Ester Acylhydrolase | H2O + Cholesterol-Ester-11-Docose => H+ + Cholesterol + 11Z-Docosenoic Acid | endoplasmic_reticulum | - | Lipa or Cel | -
Acyl Coenzyme A:Cholesterol O-Acyltransferase | Cholesterol + Tricosanoyl Coenzyme A => CoA + Cholesterol-Ester-Trico | endoplasmic_reticulum | - | Soat1 or Soat2 | -
Steryl-Ester Acylhydrolase | H2O + Cholesterol-Ester-Trico => H+ + Cholesterol + Tricosanoic Acid | endoplasmic_reticulum | - | Lipa or Cel | -
Acyl Coenzyme A:Cholesterol O-Acyltransferase | Cholesterol + Tetracosanoyl Coenzyme A => CoA + Cholesterol-Ester-Tetraco | endoplasmic_reticulum | - | Soat1 or Soat2 | -
Steryl-Ester Acylhydrolase | H2O + Cholesterol-Ester-Tetraco => H+ + Cholesterol + Lignocerate | endoplasmic_reticulum | - | Lipa or Cel | -
Acyl Coenzyme A:Cholesterol O-Acyltransferase | Cholesterol + Cis-15-Tetracosenoyl Coenzyme A => CoA + Cholest-5-En-3Beta-Yl (15Z-Tetracosenoate) | endoplasmic_reticulum | - | Soat1 or Soat2 | -
Steryl-Ester Acylhydrolase | H2O + Cholest-5-En-3Beta-Yl (15Z-Tetracosenoate) => H+ + Cholesterol + Nervonic Acid | endoplasmic_reticulum | - | Lipa or Cel | -
Acyl Coenzyme A:Cholesterol O-Acyltransferase | Cholesterol + Hexacosanoyl Coenzyme A => CoA + Cholesterol-Ester-Hexacosa | endoplasmic_reticulum | - | Soat1 or Soat2 | -
Steryl-Ester Acylhydrolase | H2O + Cholesterol-Ester-Hexacosa => H+ + Cholesterol + Cerotic Acid | endoplasmic_reticulum | - | Lipa or Cel | -
Acyl Coenzyme A:Cholesterol O-Acyltransferase | Cholesterol + 17Z-Hexacosenoyl Coenzyme A => CoA + Cholesterol-Ester-Hexecose | endoplasmic_reticulum | - | Soat1 or Soat2 | -
Steryl-Ester Acylhydrolase | H2O + Cholesterol-Ester-Hexecose => H+ + Cholesterol + 17Z-Hexacosenoic Acid | endoplasmic_reticulum | - | Lipa or Cel | -
Acyl Coenzyme A:Cholesterol O-Acyltransferase | Cholesterol + Stearidonoyl Coenzyme A => CoA + Cholesterol-Ester-6,9,12,15-Octa | endoplasmic_reticulum | - | Soat1 or Soat2 | -
Steryl-Ester Acylhydrolase | H2O + Cholesterol-Ester-6,9,12,15-Octa => H+ + Cholesterol + Stearidonic Acid C18:4, N-3 | endoplasmic_reticulum | - | Lipa or Cel | -
Acyl Coenzyme A:Cholesterol O-Acyltransferase | Cholesterol + (8Z,11Z,14Z,17Z)-Eicosatetraenoyl Coenzyme A => CoA + Cholesterol-Ester-8,11,14,17-Eico | endoplasmic_reticulum | - | Soat1 or Soat2 | -
Steryl-Ester Acylhydrolase | H2O + Cholesterol-Ester-8,11,14,17-Eico => H+ + Cholesterol + Omega-3-Arachidonic Acid | endoplasmic_reticulum | - | Lipa or Cel | -
Acyl Coenzyme A:Cholesterol O-Acyltransferase | Cholesterol + Eicosa-5,8,11,14,17-All-Cis-Pentaenoyl Coenzyme A => CoA + Cholest-5-En-3Beta-Yl (5Z,8Z,11Z,14Z,17Z-Eicosapentaenoate) | endoplasmic_reticulum | - | Soat1 or Soat2 | -
Steryl-Ester Acylhydrolase | H2O + Cholest-5-En-3Beta-Yl (5Z,8Z,11Z,14Z,17Z-Eicosapentaenoate) => H+ + Cholesterol + Timnodonic Acid C20:5, N-3 | endoplasmic_reticulum | - | Lipa or Cel | -
Acyl Coenzyme A:Cholesterol O-Acyltransferase | Cholesterol + Docosa-7,10,13,16,19-All-Cis-Pentaenoyl Coenzyme A => CoA + Cholest-5-En-3Beta-Yl (7Z,10Z,13Z,16Z,19Z-Docosapentaenoate) | endoplasmic_reticulum | - | Soat1 or Soat2 | -
Steryl-Ester Acylhydrolase | H2O + Cholest-5-En-3Beta-Yl (7Z,10Z,13Z,16Z,19Z-Docosapentaenoate) => H+ + Cholesterol + Docosapentaenoic Acid | endoplasmic_reticulum | - | Lipa or Cel | -
Acyl Coenzyme A:Cholesterol O-Acyltransferase | Cholesterol + (9Z,12Z,15Z,18Z,21Z)-Tetracosapentaenoyl Coenzyme A => CoA + Cholesterol-Ester-9,12,15,18,21-Tetra | endoplasmic_reticulum | - | Soat1 or Soat2 | -
Steryl-Ester Acylhydrolase | H2O + Cholesterol-Ester-9,12,15,18,21-Tetra => H+ + Cholesterol + 9Z,12Z,15Z,18Z,21Z-Tetracosapentaenoic Acid | endoplasmic_reticulum | - | Lipa or Cel | -
Acyl Coenzyme A:Cholesterol O-Acyltransferase | Cholesterol + Tetracosa-6,9,12,15,18,21-All-Cis-Hexaenoyl Coenzyme A => CoA + Cholesterol-Ester-6,9,12,15,18,21-Tetra | endoplasmic_reticulum | - | Soat1 or Soat2 | -
Steryl-Ester Acylhydrolase | H2O + Cholesterol-Ester-6,9,12,15,18,21-Tetra => H+ + Cholesterol + 6Z,9Z,12Z,15Z,18Z,21Z-Tetracosahexaenoic Acid | endoplasmic_reticulum | - | Lipa or Cel | -
Acyl Coenzyme A:Cholesterol O-Acyltransferase | Cholesterol + Cervonyl Coenzyme A => CoA + Cholest-5-En-3Beta-Yl (4Z,7Z,10Z,13Z,16Z,19Z-Docosahexaenoate) | endoplasmic_reticulum | - | Soat1 or Soat2 | -
Steryl-Ester Acylhydrolase | H2O + Cholest-5-En-3Beta-Yl (4Z,7Z,10Z,13Z,16Z,19Z-Docosahexaenoate) => H+ + Cholesterol + Cervonic Acid, C22:6 N-3 | endoplasmic_reticulum | - | Lipa or Cel | -
Acyl Coenzyme A:Cholesterol O-Acyltransferase | Cholesterol + 11Z,14Z,17Z-Eicosatrienoyl Coenzyme A => CoA + Cholesterol-Ester-11,14,17-Eico | endoplasmic_reticulum | - | Soat1 or Soat2 | -
Steryl-Ester Acylhydrolase | H2O + Cholesterol-Ester-11,14,17-Eico => H+ + Cholesterol + 11Z,14Z,17Z-Eicosatrienoic Acid | endoplasmic_reticulum | - | Lipa or Cel | -
Acyl Coenzyme A:Cholesterol O-Acyltransferase | Cholesterol + 13Z,16Z,19Z-Docosatrienoyl Coenzyme A => CoA + Cholesterol-Ester-13,16,19-Doco | endoplasmic_reticulum | - | Soat1 or Soat2 | -
Steryl-Ester Acylhydrolase | H2O + Cholesterol-Ester-13,16,19-Doco => H+ + Cholesterol + 13Z,16Z,19Z-Docosatrienoic Acid | endoplasmic_reticulum | - | Lipa or Cel | -
Acyl Coenzyme A:Cholesterol O-Acyltransferase | Cholesterol + Dihomo-Gamma-Linolenyl Coenzyme A => CoA + Cholest-5-En-3Beta-Yl (8Z,11Z,14Z-Eicosatrienoate) | endoplasmic_reticulum | - | Soat1 or Soat2 | -
Steryl-Ester Acylhydrolase | H2O + Cholest-5-En-3Beta-Yl (8Z,11Z,14Z-Eicosatrienoate) => H+ + Cholesterol + Dihomo-Gamma-Linolenate | endoplasmic_reticulum | - | Lipa or Cel | -
Acyl Coenzyme A:Cholesterol O-Acyltransferase | Cholesterol + Adrenoyl Coenzyme A => CoA + Cholest-5-En-3Beta-Yl (7Z,10Z,13Z,16Z-Docosatetraenoate) | endoplasmic_reticulum | - | Soat1 or Soat2 | -
Steryl-Ester Acylhydrolase | H2O + Cholest-5-En-3Beta-Yl (7Z,10Z,13Z,16Z-Docosatetraenoate) => H+ + Cholesterol + Adrenic Acid | endoplasmic_reticulum | - | Lipa or Cel | -
Acyl Coenzyme A:Cholesterol O-Acyltransferase | Cholesterol + (9Z,12Z,15Z,18Z)-Tetracosatetraenoyl Coenzyme A => CoA + Cholesterol-Ester-9,12,15,18-Tetraco | endoplasmic_reticulum | - | Soat1 or Soat2 | -
Steryl-Ester Acylhydrolase | H2O + Cholesterol-Ester-9,12,15,18-Tetraco => H+ + Cholesterol + 9Z,12Z,15Z,18Z-Tetracosatetraenoic Acid | endoplasmic_reticulum | - | Lipa or Cel | -
Acyl Coenzyme A:Cholesterol O-Acyltransferase | Cholesterol + Tetracosa-6,9,12,15,18-All-Cis-Pentaenoyl Coenzyme A => CoA + Cholesterol-Ester-6,9,12,15,18-Tetraco | endoplasmic_reticulum | - | Soat1 or Soat2 | -
Steryl-Ester Acylhydrolase | H2O + Cholesterol-Ester-6,9,12,15,18-Tetraco => H+ + Cholesterol + 6Z,9Z,12Z,15Z,18Z-Tetracosapentaenoic Acid | endoplasmic_reticulum | - | Lipa or Cel | -
Acyl Coenzyme A:Cholesterol O-Acyltransferase | Cholesterol + (4Z,7Z,10Z,13Z,16Z)-Docosapentaenoyl Coenzyme A => CoA + Cholesterol-Ester-4,7,10,13,16-Docosa | endoplasmic_reticulum | - | Soat1 or Soat2 | -
Steryl-Ester Acylhydrolase | H2O + Cholesterol-Ester-4,7,10,13,16-Docosa => H+ + Cholesterol + (4Z,7Z,10Z,13Z,16Z)-Docosa-4,7,10,13,16-Pentaenoic Acid | endoplasmic_reticulum | - | Lipa or Cel | -
Acyl Coenzyme A:Cholesterol O-Acyltransferase | Cholesterol + (11Z,14Z)-Icosadienoyl Coenzyme A => CoA + Cholest-5-En-3Beta-Yl (11Z,14Z-Eicosadienoate) | endoplasmic_reticulum | - | Soat1 or Soat2 | -
Steryl-Ester Acylhydrolase | H2O + Cholest-5-En-3Beta-Yl (11Z,14Z-Eicosadienoate) => H+ + Cholesterol + 11Z,14Z-Eicosadienoic Acid | endoplasmic_reticulum | - | Lipa or Cel | -
Acyl Coenzyme A:Cholesterol O-Acyltransferase | Cholesterol + 13Z,16Z-Docosadienoyl Coenzyme A => CoA + Cholest-5-En-3Beta-Yl (13Z,16Z-Docosadienoate) | endoplasmic_reticulum | - | Soat1 or Soat2 | -
Steryl-Ester Acylhydrolase | H2O + Cholest-5-En-3Beta-Yl (13Z,16Z-Docosadienoate) => H+ + Cholesterol + 13Z,16Z-Docosadienoic Acid | endoplasmic_reticulum | - | Lipa or Cel | -
Lanosterol D24-reductase Biosynthesis of steroids EC:1.3.1.72 | NADP+ + 5Alpha-Cholest-7-En-3Beta-Ol <=> H+ + NADPH + 5Alpha-Cholesta-7,24-Dien-3Beta-Ol | endoplasmic_reticulum | 1.3.1.72 | Dhcr24 | -
24-dehydrocholesterol reductase [Precursor] | FADH2 + 5Alpha-Cholesta-7,24-Dien-3Beta-Ol => FAD + 5Alpha-Cholest-7-En-3Beta-Ol | endoplasmic_reticulum | - | Dhcr24 or Cyp7a1 | -
Lathosterol oxidase | H+ + NADPH + Oxygen + 5Alpha-Cholesta-7,24-Dien-3Beta-Ol => NADP+ + 2 H2O + Cholesta-5,7,24-Trien-3Beta-Ol | endoplasmic_reticulum | - | Sc5d | -
7-dehydrocholesterol reductase | H+ + NADPH + Cholesta-5,7,24-Trien-3Beta-Ol => NADP+ + Desmosterol | endoplasmic_reticulum | 1.3.1.21 | Dhcr7 | -
24-dehydrocholesterol reductase [Precursor] | FADH2 + Desmosterol => Cholesterol + FAD | endoplasmic_reticulum | - | Dhcr24 | -
3-beta-hydroxysteroid-delta(8),delta(7)-isomerase | Zymosterol => 5Alpha-Cholesta-7,24-Dien-3Beta-Ol | endoplasmic_reticulum | 5.3.3.5 | Ebp | -
Delta24-sterol reductase Biosynthesis of steroids EC:1.3.1.72 | H+ + NADPH + Zymosterol => NADP+ + Cholesta-8(9)-En-3Beta-Ol | endoplasmic_reticulum | 1.3.1.72 | Dhcr24 | -
C-4 methyl sterol oxidase | 3-Keto-4-Methylzymosterol + NAD+ + Oxygen => H+ + CO2 + NADH + Zymosterol Intermediate 2 | endoplasmic_reticulum | - | Msmo1 or Nsdhl | -
C-3 sterol dehydrogenase (4-methylzymosterol) | 4Alpha-Methylzymosterol-4-Carboxylate + NAD+ => H+ + 3-Keto-4-Methylzymosterol + CO2 + NADH | endoplasmic_reticulum | 5.3.3.1 | Nsdhl | -
Presqualene Diphosphate:Farnesyl-Diphosphate Farnesyltransferase | H+ + NADPH + Presqualene Diphosphate <=> NADP+ + Diphosphate + Squalene | endoplasmic_reticulum | - | Fdft1 | -
Farnesyl-Diphosphate:Farnesyl-Diphosphate Farnesyltransferase | 2 Farnesyl Diphosphate <=> Diphosphate + Presqualene Diphosphate | endoplasmic_reticulum | - | Fdft1 | -
Lecithin-Cholesterol Acyltransferase, Formation of 1-Myristoylglycerophosphocholine | Cholesterol + Phosphatidylcholine => Cholesterol Ester + 1-Myristoylglycerophosphocholine | extracellular | - | Lcat | -
Lecithin-Cholesterol Acyltransferase, Formation of 1-Oleoylglycerophosphocholine (Delta 9) | Cholesterol + Phosphatidylcholine => Cholesterol Ester + 1-Oleoylglycerophosphocholine (Delta 9) | extracellular | - | Lcat | -
Lecithin-Cholesterol Acyltransferase, Formation of 1-Oleoylglycerophosphoethanolamine (Delta 9) | Cholesterol + Phosphatidylethanolamine => Cholesterol Ester + 1-Oleoylglycerophosphoethanolamine (Delta 9) | extracellular | - | Lcat | -
Lecithin-Cholesterol Acyltransferase, Formation of 1-Palmitoleoylglycerophosphocholine (Delta 9) | Cholesterol + Phosphatidylcholine => Cholesterol Ester + 1-Palmitoleoylglycerophosphocholine (Delta 9) | extracellular | - | Lcat | -
Lecithin-Cholesterol Acyltransferase, Formation of 1-Palmitoylglycerophosphocholine | Cholesterol + Phosphatidylcholine => Cholesterol Ester + 1-Palmitoylglycerophosphocholine | extracellular | - | Lcat | -
Lecithin-Cholesterol Acyltransferase, Formation of 1-Palmitoylglycerophosphoethanolamine | Cholesterol + Phosphatidylethanolamine => Cholesterol Ester + 1-Palmitoylglycerophosphoethanolamine | extracellular | - | Lcat | -